MapMan bin: Nucleotide metabolism > purines > catabolism > urate oxidase (UOX)
Species: Vaccinium macrocarpon
Database: MapMan bin assignment (PLAZA 5.0)
Identifier: 6.1.5.5
Parent bin: Nucleotide metabolism > purines > catabolism

Genes assigned to this bin (1):
- vmacro10321
